Organism: Oryza sativa ssp. japonica
Source: MapMan bin assignment (PLAZA 5.0)

Genes assigned to this bin (1):
- LOC4342292 (uncharacterized LOC4342292)

MapMan bin: Chromatin organisation > histone chaperone activities > histone chaperone (NASP)
Identifier: 12.2.5
Parent bin: Chromatin organisation > histone chaperone activities
